Biotin metabolism - Leminorella grimontii
KEGG pathway lgb00780
Organism: Leminorella grimontii (Prokaryotes > Bacteria > Enterobacteria > Leminorella)
Genes are placed on KEGG's reference pathway by orthology. The organism may not use every step.
Only part of this genome's gene assignments is listed here.
Class: Metabolism > Metabolism of cofactors and vitamins

Pimeloyl-ACP biosynthesis, BioC-BioH pathway, malonyl-ACP => pimeloyl-ACP (module M00572, partly present):
1. Malonyl-[acyl-carrier protein] => Malonyl-[acp] methyl ester. Reaction R09543.
2. Malonyl-[acp] methyl ester => 3-Ketoglutaryl-[acp] methyl ester. Reaction R10115.
3. 3-Ketoglutaryl-[acp] methyl ester => 3-Hydroxyglutaryl-[acp] methyl ester. Reaction R10116.
4. 3-Hydroxyglutaryl-[acp] methyl ester => Enoylglutaryl-[acp] methyl ester. 3-Hydroxyglutaryl-[acp] methyl ester <=> Enoylglutaryl-[acp] methyl ester + H2O (R10117, EC 4.2.1.59). Catalysed by 3-hydroxyacyl-[acyl-carrier-protein] dehydratase: fabZ (V8L73_03855).
5. Enoylglutaryl-[acp] methyl ester => Glutaryl-[acp] methyl ester. Enoylglutaryl-[acp] methyl ester + NADPH + H+ <=> Glutaryl-[acp] methyl ester + NADP+ (R10118, EC 1.3.1.10). Catalysed by enoyl-[acyl-carrier protein] reductase I: fabI (V8L73_09280).
6. Glutaryl-[acp] methyl ester => 3-Ketopimeloyl-[acp] methyl ester. Reaction R10119.
7. 3-Ketopimeloyl-[acp] methyl ester => 3-Hydroxypimeloyl-[acp] methyl ester. Reaction R10120.
8. 3-Hydroxypimeloyl-[acp] methyl ester => Enoylpimeloyl-[acp] methyl ester. 3-Hydroxypimeloyl-[acp] methyl ester <=> Enoylpimeloyl-[acp] methyl ester + H2O (R10121, EC 4.2.1.59). Catalysed by 3-hydroxyacyl-[acyl-carrier-protein] dehydratase: fabZ.
9. Enoylpimeloyl-[acp] methyl ester => Pimeloyl-[acyl-carrier protein] methyl ester. Enoylpimeloyl-[acp] methyl ester + NADPH + H+ <=> Pimeloyl-[acyl-carrier protein] methyl ester + NADP+ (R10122, EC 1.3.1.10). Catalysed by enoyl-[acyl-carrier protein] reductase I: fabI.
10. Pimeloyl-[acyl-carrier protein] methyl ester => Pimeloyl-[acyl-carrier protein]. Pimeloyl-[acyl-carrier protein] methyl ester + H2O <=> Pimeloyl-[acyl-carrier protein] + Methanol (R09725, EC 3.1.1.85). Catalysed by pimeloyl-[acyl-carrier protein] methyl ester esterase: bioH (V8L73_01760).

Biotin biosynthesis, pimeloyl-ACP/CoA => biotin (module M00123, partly present):
1. Pimeloyl-[acyl-carrier protein] => 8-Amino-7-oxononanoate. Reaction R10124.
2. New starting compound: Pimeloyl-CoA => 8-Amino-7-oxononanoate. Reaction R03210.
3. 8-Amino-7-oxononanoate => 7,8-Diaminononanoate. S-Adenosyl-L-methionine + 8-Amino-7-oxononanoate <=> S-Adenosyl-4-methylthio-2-oxobutanoate + 7,8-Diaminononanoate (R03231, EC 2.6.1.62). Catalysed by adenosylmethionine---8-amino-7-oxononanoate aminotransferase: bioA (V8L73_12840).
4. 7,8-Diaminononanoate => Dethiobiotin. ATP + 7,8-Diaminononanoate + CO2 <=> ADP + Orthophosphate + Dethiobiotin (R03182, EC 6.3.3.3). Catalysed by dethiobiotin synthetase: bioD (V8L73_09465), bioD (V8L73_12850).
5. Dethiobiotin => Biotin. Dethiobiotin + Sulfur donor + 2 S-Adenosyl-L-methionine + 2 e- + 2 H+ <=> Biotin + 2 L-Methionine + 2 5'-Deoxyadenosine (R01078, EC 2.8.1.6). Catalysed by biotin synthase: bioB (V8L73_12845).

Further reactions:
- 8-Amino-7-(carboxyamino)nonanoate => Dethiobiotin. 8-Amino-7-(carboxyamino)nonanoate + ATP <=> Dethiobiotin + ADP + Orthophosphate (R12934, EC 6.3.3.3). Catalysed by dethiobiotin synthetase: bioD.
- Biotin => Biotinyl-5'-AMP. ATP + Biotin <=> Diphosphate + Biotinyl-5'-AMP (R01074, EC 6.3.4.15). Catalysed by BirA family transcriptional regulator, biotin operon repressor / biotin---[acetyl-CoA-carboxylase] ligase: birA (V8L73_17710).
- Biotinyl-5'-AMP => Holo-[carboxylase]. Biotinyl-5'-AMP + Apo-[carboxylase] <=> AMP + Holo-[carboxylase] (R05145, EC 6.3.4.15). Catalysed by BirA family transcriptional regulator, biotin operon repressor / biotin---[acetyl-CoA-carboxylase] ligase: birA.
